AGORA2 Paeniclostridium sordellii UMC164: Plant polysaccharide degradation
Organism: Paeniclostridium sordellii UMC164
3 reactions and 1 gene.
Reactions are grouped by the subsystem they have in other AGORA2 strains.

reaction | equation | compartment | EC | gene rule | PMID
GALS3: a-galactosidase (melibiose) | Water + Melibiose → D-Galactose + D-glucose | cytoplasm | 3.2.1.22 | Paeniclostridium_sordellii_UMC164__.RAST.CDS.610 | -
STYSGH: a-galactosidase (stachyose) | Water + Stachyose ⇌ D-Galactose + Raffinose | cytoplasm | 3.2.1.22 | Paeniclostridium_sordellii_UMC164__.RAST.CDS.610 | -
RAFGH: Raffinose galactohydrolase | Water + Raffinose → D-Galactose + Sucrose | cytoplasm | 3.2.1.22 | Paeniclostridium_sordellii_UMC164__.RAST.CDS.610 | -